A KEGG organism pathway
Organism: Pseudomonas bijieensis (Prokaryotes > Bacteria > other Gammaproteobacteria > Pseudomonas)
Genes are placed on KEGG's reference pathway by orthology. The organism may not use every step.

[Genes]
* gbpA (GN234_15955): N-acetylglucosamine-binding protein A [K21712]

This pathway is Vibrio cholerae infection - Pseudomonas bijieensis.
KEGG pathway pbz05110
Class: Human Diseases > Infectious disease: bacterial
